Alginate biosynthesis in Xenorhabdus bovienii str. kraussei Quebec

Class: Glycan biosynthesis. Proteins placed by automatic annotation (unreviewed entries).

Other members. Genes: XBKQ1_2550014 (A0A077PKH4)
